Protein lipoylation via endogenous pathway in Pygocentrus nattereri

Class: Protein modification. Proteins placed by automatic annotation (unreviewed entries).

Sub-pathway: protein N(6)-(lipoyl)lysine from octanoyl-[acyl-carrier-protein]
Step 2 of 2: lipoyl synthase (EC 2.8.1.8). Genes: LIAS (A0A3B4EKS5)
  [[Fe-S] cluster scaffold protein carrying a second [4Fe-4S](2+) cluster] + N(6)-octanoyl-L-lysyl-[protein] + 2 oxidized [2Fe-2S]-[ferredoxin] + 2 S-adenosyl-L-methionine + 4 H(+) = [[Fe-S] cluster scaffold protein] + N(6)-[(R)-dihydrolipoyl]-L-lysyl-[protein] + 4 Fe(3+) + 2 hydrogen sulfide + 2 5'-deoxyadenosine + 2 L-methionine + 2 reduced [2Fe-2S]-[ferredoxin] [RHEA:16585]
